Organism: Mus musculus (translated from human by orthology)
Modification: phosphorylation
Evidence: text mining, prediction, high-throughput screens or automatic expansion of pathway diagrams; not curated as such by hand; the effect may be indirect

Proteins and sites reported downstream:
1. Erbb2: Tyr1249 [Sparser; PMID 26114632]
2. Hsf1: Ser326 [REACH; PMID 31614463]
3. Tuba4a: Tyr272 [Sparser; PMID 21966499]

Upstream protein: Tac1
Protein name: Protachykinin-1